Organism: Vaccinium macrocarpon
Source: MapMan bin assignment (PLAZA 5.0)

Subgroup 1 (8):
vmacro03314, vmacro04043, vmacro04775, vmacro07938, vmacro10542, vmacro12925, vmacro14349, vmacro18622

Co-activator (1):
vmacro07826

MapMan bin: RNA biosynthesis > transcriptional regulation > bZIP  transcription factor superfamily > TGA transcription factor activity
Identifier: 15.5.4.4
Parent bin: RNA biosynthesis > transcriptional regulation > bZIP  transcription factor superfamily
Child terms with annotated genes: RNA biosynthesis > transcriptional regulation > bZIP  transcription factor superfamily > TGA transcription factor activity > transcription factor (TGA) (8); RNA biosynthesis > transcriptional regulation > bZIP  transcription factor superfamily > TGA transcription factor activity > transcriptional co-activator (BOP) (1)
